Organism: Actinobacillus indolicus. Proteins placed by automatic annotation (unreviewed entries).

Sub-pathway: L-histidine from 5-phospho-alpha-D-ribose 1-diphosphate
Step 1 of 9: ATP phosphoribosyltransferase (EC 2.4.2.17). Genes: hisG (EXH44_07835, A0A4P7CGK2)
  1-(5-phospho-beta-D-ribosyl)-ATP + diphosphate = 5-phospho-alpha-D-ribose 1-diphosphate + ATP [RHEA:18473]
Step 3 of 9: phosphoribosyl-AMP cyclohydrolase (EC 3.5.4.19); phosphoribosyl-ATP diphosphatase (EC 3.6.1.31). Genes: hisI (EXH44_07890, A0A4P7CGL4)
  1-(5-phospho-beta-D-ribosyl)-5'-AMP + H2O = 1-(5-phospho-beta-D-ribosyl)-5-[(5-phospho-beta-D-ribosylamino)methylideneamino]imidazole-4-carboxamide [RHEA:20049]
  1-(5-phospho-beta-D-ribosyl)-ATP + H2O = 1-(5-phospho-beta-D-ribosyl)-5'-AMP + diphosphate + H(+) [RHEA:22828]
Step 4 of 9: 1-(5-phosphoribosyl)-5-[(5-phosphoribosylamino)methylideneamino]imidazole-4-carboxamide isomerase (EC 5.3.1.16). Genes: hisA (EXH44_07880, A0A4P7CGN7)
  1-(5-phospho-beta-D-ribosyl)-5-[(5-phospho-beta-D-ribosylamino)methylideneamino]imidazole-4-carboxamide = 5-[(5-phospho-1-deoxy-D-ribulos-1-ylimino)methylamino]-1-(5-phospho-beta-D-ribosyl)imidazole-4-carboxamide [RHEA:15469]
Step 5 of 9: imidazole glycerol-phosphate synthase (EC 4.3.2.10). Genes: hisF (EXH44_07885, A0A4P7CL96)
  5-[(5-phospho-1-deoxy-D-ribulos-1-ylimino)methylamino]-1-(5-phospho-beta-D-ribosyl)imidazole-4-carboxamide + L-glutamine = D-erythro-1-(imidazol-4-yl)glycerol 3-phosphate + 5-amino-1-(5-phospho-beta-D-ribosyl)imidazole-4-carboxamide + L-glutamate + H(+) [RHEA:24793]
Step 5 of 9: imidazole glycerol-phosphate synthase (EC 4.3.2.10); glutaminase (EC 3.5.1.2). Genes: hisH (EXH44_07875, A0A4P7CJ77)
  5-[(5-phospho-1-deoxy-D-ribulos-1-ylimino)methylamino]-1-(5-phospho-beta-D-ribosyl)imidazole-4-carboxamide + L-glutamine = D-erythro-1-(imidazol-4-yl)glycerol 3-phosphate + 5-amino-1-(5-phospho-beta-D-ribosyl)imidazole-4-carboxamide + L-glutamate + H(+) [RHEA:24793]
  L-glutamine + H2O = L-glutamate + NH4(+) [RHEA:15889]
Step 6 of 9: imidazoleglycerol-phosphate dehydratase (EC 4.2.1.19); histidinol-phosphatase (EC 3.1.3.15). Genes: hisB (EXH44_07855, A0A4P7CKL4)
  D-erythro-1-(imidazol-4-yl)glycerol 3-phosphate = 3-(imidazol-4-yl)-2-oxopropyl phosphate + H2O [RHEA:11040]
  L-histidinol phosphate + H2O = L-histidinol + phosphate [RHEA:14465]
Step 7 of 9: histidinol-phosphate transaminase (EC 2.6.1.9). Genes: hisC (EXH44_00495, A0A4P7CFS0), hisC (EXH44_07845, A0A4V1AY49)
  L-histidinol phosphate + 2-oxoglutarate = 3-(imidazol-4-yl)-2-oxopropyl phosphate + L-glutamate [RHEA:23744]
Step 9 of 9: histidinol dehydrogenase (EC 1.1.1.23). Genes: hisD (EXH44_07840, A0A4P7CKU8)
  L-histidinol + 2 NAD(+) + H2O = L-histidine + 2 NADH + 3 H(+) [RHEA:20641]

Pathway: L-histidine biosynthesis (amino-acid biosynthesis) in Actinobacillus indolicus.
